Glycine and Serine Metabolism in Komagataeibacter xylinus E25
Subsystem of EMBL GEMs Komagataeibacter xylinus E25, a genome-scale metabolic model of Komagataeibacter xylinus E25. It holds 9 reactions and 8 genes.
The model file names no subsystems; reactions are grouped by the subsystem or pathway that their identifiers have in BiGG, VMH, KEGG or MetaCyc, so a group may be only a fragment of its pathway.

1. D-serine dehydrogenase
   NADP+ + D-Serine <=> 2-Aminomalonate semialdehyde + H+ + NADPH  (cytosol)
   Genes: WP_025438531.1

2. L-serine dehydrogenase, EC 1.1.1.276
   NADP+ + L-Serine <=> 2-Aminomalonate semialdehyde + H+ + NADPH  (cytosol)
   Genes: WP_025438531.1 or WP_081749551.1

3. Glycerate kinase, EC 2.7.1.31
   ATP + (R)-Glycerate => D-Glycerate 2-phosphate + ADP + H+  (cytosol)
   Genes: WP_025437466.1

4. Phosphoglycerate dehydrogenase, EC 1.1.1.95
   3-Phospho-D-glycerate + NAD+ => 3-Phosphohydroxypyruvate + H+ + NADH  (cytosol)
   Genes: WP_025438563.1

5. Phosphoserine transaminase, EC 2.6.1.52
   3-Phosphohydroxypyruvate + L-Glutamate => 2-Oxoglutarate + O-Phospho-L-serine  (cytosol)
   Genes: WP_081749362.1

6. Phosphoserine phosphatase (L-serine), EC 3.1.3.3
   H2O + O-Phospho-L-serine => Phosphate + L-Serine  (cytosol)
   Genes: WP_025437139.1

7. Glycine hydroxymethyltransferase, reversible, EC 2.1.2.1
   L-Serine + 5,6,7,8-Tetrahydrofolate <=> Glycine + H2O + 5,10-Methylenetetrahydrofolate  (cytosol)
   Genes: WP_038508102.1

8. Glycine C-acetyltransferase, EC 2.3.1.37
   Acetyl-CoA + Glycine <=> L-2-Amino-3-oxobutanoate + CoA  (cytosol)

9. L-serine deaminase, EC 4.3.1.19
   L-Serine => Ammonium + Pyruvate  (cytosol)
   Genes: WP_025439027.1

Genes: WP_025438531.1, WP_038508102.1, WP_025437466.1, WP_081749551.1, WP_025438563.1, WP_081749362.1, WP_025437139.1, WP_025439027.1